L-isoleucine biosynthesis in Corynebacterium auriscanis

Class: Amino-acid biosynthesis. Proteins placed by automatic annotation (unreviewed entries).

Sub-pathway: 2-oxobutanoate from L-threonine
Step 1 of 1: threonine ammonia-lyase (EC 4.3.1.19). Genes: ilvA (MA47_08580, A0A0A2DKJ3)
  L-threonine = 2-oxobutanoate + NH4(+) [RHEA:22108]

Sub-pathway: L-isoleucine from 2-oxobutanoate
Step 1 of 4: acetolactate synthase (EC 2.2.1.6). Genes: MA47_08695 (A0A0A2DGJ7), MA47_08690 (A0A0A2DK63)
  2 pyruvate + H(+) = (2S)-2-acetolactate + CO2 [RHEA:25249]
Step 3 of 4: dihydroxy-acid dehydratase (EC 4.2.1.9). Genes: ilvD (MA47_08675, A0A0A2DGI8)
  (2R,3R)-2,3-dihydroxy-3-methylpentanoate = (S)-3-methyl-2-oxopentanoate + H2O [RHEA:27694]
  (2R)-2,3-dihydroxy-3-methylbutanoate = 3-methyl-2-oxobutanoate + H2O [RHEA:24809]
